Inorganic Ion Transport and Metabolism in Coprothermobacter proteolyticus DSM 5265
Subsystem of EMBL GEMs Coprothermobacter proteolyticus DSM 5265, a genome-scale metabolic model of Coprothermobacter proteolyticus DSM 5265. It holds 18 reactions and 4 genes.
The model file names no subsystems; reactions are grouped by the subsystem or pathway that their identifiers have in BiGG, VMH, KEGG or MetaCyc, so a group may be only a fragment of its pathway.

- H+ [cytosol] + 2 Chloride [periplasm] → 2 Chloride [cytosol] + H+ [periplasm]. Chloride transport out via proton antiport (2:1) (periplasm), encoded by WP_012543666.1.
- Cu2+ [periplasm] → Cu2+ [cytosol]. Copper transport in via permease (no H+), encoded by WP_083760240.1.
- Hydrogen sulfide + 2 O2 → 2 H+ + Sulfate in the cytosol. Hydrogen sulfide oxidation, no gene assigned.
- ATP [cytosol] + H2O [cytosol] + Magnesium [periplasm] → ADP [cytosol] + H+ [cytosol] + Magnesium [cytosol] + Phosphate [cytosol]. Magnesium (Mg+2) ABC transporter (ubtake, periplasm) (EC 3.6.3.2), encoded by WP_012544601.1.
- ATP [cytosol] + H2O [cytosol] + Molybdate [periplasm] → ADP [cytosol] + H+ [cytosol] + Molybdate [cytosol] + Phosphate [cytosol]. Molybdate transport via ABC system (periplasm) (EC 3.6.3.29), no gene assigned.
- Ammonium [periplasm] ⇌ Ammonium [cytosol]. Ammonia reversible transport (periplasm), spontaneous (no gene).
- Nickel [cytosol] + H+ [periplasm] → H+ [cytosol] + Nickel [periplasm]. Nickle (Ni+2) transport out via proton antiport (periplasm), encoded by WP_012543620.1.
- ATP [cytosol] + H2O [cytosol] + Sulfate [periplasm] → ADP [cytosol] + H+ [cytosol] + Phosphate [cytosol] + Sulfate [cytosol]. Sulfate transport via ABC system (periplasm) (EC 3.6.3.25), no gene assigned.
- Cadmium [cytosol] + H+ [periplasm] → H+ [cytosol] + Cadmium [periplasm]. Cadmium (Cd+2) transport out via proton antiport (periplasm), encoded by WP_012543620.1.
- Cadmium [periplasm] → Cadmium [cytosol]. Cadmium (+2) transport in via permease (no H+), encoded by WP_083760240.1.
- Co2+ [cytosol] + H+ [periplasm] → H+ [cytosol] + Co2+ [periplasm]. Cobalt (Co+2) transport out via proton antiport (periplasm), encoded by WP_012543620.1.
- Co2+ [periplasm] → Co2+ [cytosol]. Cobalt transport in via permease (no H+), encoded by WP_083760240.1.
- Fe2+ [cytosol] + H+ [periplasm] → H+ [cytosol] + Fe2+ [periplasm]. Iron (Fe+2) transport out via proton antiport (periplasm), encoded by WP_012543620.1.
- Fe2+ [periplasm] → Fe2+ [cytosol]. Iron (+2) transport in via permease (no H+), encoded by WP_083760240.1.
- Mn2+ [cytosol] + H+ [periplasm] → H+ [cytosol] + Mn2+ [periplasm]. Manganese (Mn+2) transport out via proton antiport (periplasm), encoded by WP_012543620.1.
- Mn2+ [periplasm] → Mn2+ [cytosol]. Manganese transport in via permease (no H+), encoded by WP_083760240.1.
- Zinc [cytosol] + H+ [periplasm] → H+ [cytosol] + Zinc [periplasm]. Zinc (Zn+2) transport out via proton antiport (periplasm), encoded by WP_012543620.1.
- Zinc [periplasm] → Zinc [cytosol]. Zinc transport in via permease (no H+), encoded by WP_083760240.1.

Genes: WP_012543620.1, WP_083760240.1, WP_012543666.1, WP_012544601.1